Organism: Zhaonella formicivorans K32, genome GCF_004353525.1 (Clostridia); 12 of 27 orthologous groups of one pathway present.

- FimT, Type IV pilus assembly protein FimT or FimU (COG4970): EYS13_RS03420 (WP_227765943.1, 158 aa)
- GspE, Type II secretion system/type IV pilus assembly ATPase GspE/PulE/PilB (COG2804): EYS13_RS03395 (WP_227765933.1, 564 aa)
- GspF, Type II secretion system/type IV pilus membrane platform protein GspF/PulF/PilC (COG1459): EYS13_RS03405 (WP_227765937.1, 401 aa)
- GspL, Type II secretion system/type IV pilus alignment protein GspL/PulL/PilM (COG4972): EYS13_RS03440 (WP_227765952.1, 356 aa)
- GspM, Type II secretion system/type IV pilus alignment protein GspM/PulM/PilN (COG3166): EYS13_RS03445 (WP_227765954.1, 182 aa)
- GspO, Type II secretion system/type IV prepilin peptidase GspO/PulO/PilD (COG1989): EYS13_RS03415 (WP_227765941.1, 247 aa), EYS13_RS04480 (WP_227766330.1, 142 aa)
- GspO, Type II secretion system/type IV prepilin peptidase GspO/PulO/PilD (COG2165): EYS13_RS03410 (WP_227765939.1, 129 aa)
- PulJ, Type II secretion system protein PulJ/XcpW (COG4795): EYS13_RS03430 (WP_227765947.1, 158 aa)
- PilO, Type II secretion system/type IV pilus alignment protein PilO (COG3167): EYS13_RS03450 (WP_227765957.1, 263 aa)
- PilT, Type IV pilus retraction ATPase PilT/PilU (COG2805): EYS13_RS03400 (WP_227765935.1, 351 aa)
- PilV, Type IV pilus minor pilin/pseudopilin PilV (COG4967): EYS13_RS03425 (WP_227765945.1, 126 aa)
- PilX, Type IV pilus assembly protein PilX (COG4726): EYS13_RS03435 (WP_227765950.1, 467 aa)
Not found in this genome: EpsS (COG6003), GspC (COG3031), GspD (COG1450), GspN (COG6001), GspS (COG6002), ComE (COG4796), FimV (COG3170), PilA (COG4969), PilE (COG4968), PilF (COG3063), PilJ (COG6004), PilW (COG4966), PilY1 (COG3419), PilX2 (COG6006), PilY2 (COG6005)

Pathway or system: Type II secretion/Type IV pili.
